# Mismatch repair - Clostridium butyricum
KEGG pathway cbut03430
Organism: Clostridium butyricum (Prokaryotes > Bacteria > Clostridia > Clostridium)
The steps and any description are KEGG's general ones. This genome's genes are matched to them by orthology.
Class: Genetic Information Processing > Replication and repair

DNA mismatch repair (MMR) is a highly conserved biological pathway that plays a key role in maintaining genomic stability. MMR corrects DNA mismatches generated during DNA replication, thereby preventing mutations from becoming permanent in dividing cells. MMR also suppresses homologous recombination and was recently shown to play a role in DNA damage signaling. Defects in MMR are associated with genome-wide instability, predisposition to certain types of cancer including HNPCC, resistance to certain chemotherapeutic agents, and abnormalities in meiosis and sterility in mammalian systems. The Escherichia coli MMR pathway has been extensively studied and is well characterized. In E. coli, the mismatch-activated MutS-MutL-ATP complex licenses MutH to incise the nearest unmethylated GATC sequence. UvrD and an exonuclease generate a gap. This gap is filled by pol III and DNA ligase. The GATC sites are then methylated by Dam. Several human MMR proteins have been identified based on their homology to E. coli MMR proteins. These include human homologs of MutS and MutL. Although E. coli MutS and MutL proteins are homodimers, human MutS and MutL homologs are heterodimers. The role of hemimethylated dGATC sites as a signal for strand discrimination is not conserved from E. coli to human. Human MMR is presumed to be nick-directed in vivo, and is thought to discriminate daughter and template strands using a strand-specific nick.

Genes
ATN24_09930: DNA mismatch repair protein MutS [K03555]
ATN24_06550: recombination and DNA strand exchange inhibitor protein [K07456]
ATN24_08760: mannonate oxidoreductase [K07456]
ATN24_09895: DNA mismatch repair protein MutL [K03572]
ATN24_13270: hypothetical protein [K03657; EC 5.6.2.4]
ATN24_03270: ATP-dependent DNA helicase PcrA [K03657; EC 5.6.2.4]
ATN24_16720: ATP-dependent DNA helicase [K03657; EC 5.6.2.4]
ATN24_09000: hypothetical protein [K03657; EC 5.6.2.4]
ATN24_13590: ATP-dependent DNA helicase [K03657; EC 5.6.2.4]
ATN24_12010: exodeoxyribonuclease VII large subunit [K03601; EC 3.1.11.6]
ATN24_12005: exodeoxyribonuclease VII small subunit [K03602; EC 3.1.11.6]
ATN24_04785: single-stranded-DNA-specific exonuclease RecJ [K07462; EC 3.1.-.-]
ATN24_02140: single-stranded DNA-binding protein [K03111]
ATN24_00200: single-stranded DNA-binding protein [K03111]
ATN24_01330: single-stranded DNA-binding protein [K03111]
ATN24_00050: hypothetical protein [K02337; EC 2.7.7.7]
polC (ATN24_07625): DNA polymerase III subunit alpha [K03763; EC 2.7.7.7]
ATN24_17835: DNA polymerase III subunit alpha [K03763; EC 2.7.7.7]
ATN24_01440: DNA polymerase III subunit beta [K02338; EC 2.7.7.7]
ATN24_00605: DNA polymerase III subunit gamma/tau [K02343; EC 2.7.7.7]
ATN24_05175: DNA polymerase III subunit delta [K02340; EC 2.7.7.7]
ATN24_02225: DNA polymerase III subunit delta' [K02341; EC 2.7.7.7]
ATN24_06150: DNA polymerase III subunit epsilon [K02342; EC 2.7.7.7]
ATN24_06720: DNA polymerase III subunit epsilon [K02342; EC 2.7.7.7]
ATN24_03275: aromatic ring-opening dioxygenase LigA [K01972; EC 6.5.1.2]
